L-cysteine biosynthesis in Chelonia mydas

Class: Amino-acid biosynthesis. Proteins placed by automatic annotation (unreviewed entries).

Sub-pathway: L-cysteine from L-homocysteine and L-serine
Step 1 of 2: cystathionine beta-synthase (EC 4.2.1.22). Genes: UY3_11401 (M7BTK7)
  L-homocysteine + L-serine = L,L-cystathionine + H2O [RHEA:10112]

Not placed at a step:
Other members. Genes: UY3_10480 (M7BK58)
